UDP-N-acetyl-alpha-D-glucosamine biosynthesis in Chaetomium globosum CBS 148.51

Class: Nucleotide-sugar biosynthesis. Proteins placed by automatic annotation (unreviewed entries).

Sub-pathway: N-acetyl-alpha-D-glucosamine 1-phosphate from alpha-D-glucosamine 6-phosphate (route I)
Step 1 of 2: glucosamine-phosphate N-acetyltransferase (EC 2.3.1.4). Genes: CHGG_10549 (Q2GNA5), CHGG_06642 (Q2H3X3)
  D-glucosamine 6-phosphate + acetyl-CoA = N-acetyl-D-glucosamine 6-phosphate + CoA + H(+) [RHEA:10292]
Step 2 of 2: phosphoacetylglucosamine mutase (EC 5.4.2.3). Genes: CHGG_01027 (Q2HFH7)
  N-acetyl-alpha-D-glucosamine 1-phosphate = N-acetyl-D-glucosamine 6-phosphate [RHEA:23804]

Sub-pathway: alpha-D-glucosamine 6-phosphate from D-fructose 6-phosphate
Step 1 of 1: glutamine--fructose-6-phosphate transaminase (isomerizing) (EC 2.6.1.16). Genes: CHGG_05996 (Q2H5R9)
  D-fructose 6-phosphate + L-glutamine = D-glucosamine 6-phosphate + L-glutamate [RHEA:13237]

Not placed at a step:
Other members. Genes: CHGG_06670 (Q2H3U5)
